Organism: Belliella baltica DSM 15883, genome GCF_000265405.1 (Bacteroidota); 7 of 9 orthologous groups of one pathway present.

- FolE, GTP cyclohydrolase I (COG0302; EC 3.5.4.16): BELBA_RS00970 (WP_014770881.1, 231 aa)
- NIF3, GTP cyclohydrolase II (COG0327; EC 3.5.4.16): BELBA_RS11025 (WP_014772774.1, 366 aa)
- FolB, Dihydroneopterin aldolase (COG1539; EC 4.1.2.25): BELBA_RS10205 (WP_014772612.1, 121 aa)
- FolK, 7,8-dihydro-6-hydroxymethylpterin-pyrophosphokinase (COG0801; EC 2.7.6.3): BELBA_RS09240 (WP_014772449.1, 163 aa)
- FolP, Dihydropteroate synthase (COG0294; EC 2.5.1.15): BELBA_RS00790 (WP_014770848.1, 294 aa)
- FolC, Folylpolyglutamate synthase/Dihydrofolate synthase (COG0285; EC 6.3.2.12;EC 6.3.2.17): BELBA_RS14740 (WP_014773482.1, 427 aa)
- FolA, Dihydrofolate reductase (COG0262; EC 1.5.1.3): BELBA_RS17375 (WP_041779750.1, 166 aa)
Not found in this genome: FolE2 (COG1469), PhoA (COG1785)

Pathway or system: Folate biosynthesis.
